Organism: Sunxiuqinia elliptica. Proteins placed by automatic annotation (unreviewed entries).

Member: glucose-6-phosphate isomerase (EC 5.3.1.9). Genes: pgi (SAMN05216283_10221, A0A1I2EAV4)
  alpha-D-glucose 6-phosphate = beta-D-fructose 6-phosphate [RHEA:11816]
Member: triose-phosphate isomerase (EC 5.3.1.1). Genes: tpiA (SAMN05216283_1165, A0A1I2LG70)
  D-glyceraldehyde 3-phosphate = dihydroxyacetone phosphate [RHEA:18585]
Member: phosphoenolpyruvate carboxykinase (ATP) (EC 4.1.1.49). Genes: pckA (SAMN05216283_11421, A0A1I2KZ08)
  oxaloacetate + ATP = phosphoenolpyruvate + ADP + CO2 [RHEA:18617]

Pathway: gluconeogenesis (carbohydrate biosynthesis) in Sunxiuqinia elliptica.
